EMBL GEMs Cytophaga hutchinsonii ATCC 33406: Lysine biosynthesis
Organism: Cytophaga hutchinsonii ATCC 33406
4 reactions and 3 genes.
The model file names no subsystems; reactions are grouped by the subsystem or pathway that their identifiers have in BiGG, VMH, KEGG or MetaCyc, so a group may be only a fragment of its pathway.

1. Dihydrodipicolinate reductase (NADH) reversible (DHDPRx_r), EC 1.3.1.26
   2,3-Dihydrodipicolinate + H+ + NADH <-> NAD+ + 2,3,4,5-Tetrahydrodipicolinate  (cytosol)
   Genes: WP_011585926.1

2. L-2,3,4,5-tetrahydrodipicolinate N2-acetyltransferase (THPAT), EC 2.3.1.89
   Acetyl-CoA + H2O + 2,3,4,5-Tetrahydrodipicolinate -> CoA + N-Acetyl-L-2-amino-6-oxopimelate  (cytosol)
   Genes: WP_011584600.1

3. E N-acetyl-L,L-diaminopimelate aminotransferase (ADAPAT), EC 2.6.1.-
   L-Glutamate + N-Acetyl-L-2-amino-6-oxopimelate <-> 2-Oxoglutarate + N6-Acetyl-LL-2,6-diaminoheptanedioate  (cytosol)
   Genes: WP_041932277.1

4. N-acetyl-L,L-diaminopimelate deacetylase (DAPDA), EC 3.5.1.47
   H2O + N6-Acetyl-LL-2,6-diaminoheptanedioate <-> LL-2,6-Diaminoheptanedioate + Acetate  (cytosol)

Genes: WP_041932277.1, WP_011585926.1, WP_011584600.1